L-serine biosynthesis in Tetraodon nigroviridis

Class: Amino-acid biosynthesis. Proteins placed by automatic annotation (unreviewed entries).

Sub-pathway: L-serine from 3-phospho-D-glycerate
Step 1 of 3: phosphoglycerate dehydrogenase (EC 1.1.1.95). Genes: ENSTNIG00000016923.1 (H3DHP8)
  (2R)-3-phosphoglycerate + NAD(+) = 3-phosphooxypyruvate + NADH + H(+) [RHEA:12641]
Step 3 of 3: phosphoserine phosphatase (EC 3.1.3.3). Genes: ENSTNIG00000019276.1 (H3DPM8)
  O-phospho-L-serine + H2O = L-serine + phosphate [RHEA:21208]
  O-phospho-D-serine + H2O = D-serine + phosphate [RHEA:24873]
